Pyrimidine degradation in Mucinivorans hirudinis

Genome GCA_000723505.1 (Bacteroidota); 4 of 7 orthologous groups present.

- RidA, Enamine deaminase RidA (COG0251; EC 3.5.99.10): BN938_0051 (CDN30158.1, 377 aa), BN938_1228 (CDN31322.1, 125 aa)
  (1) 2-iminobutanoate + H2O = 2-oxobutanoate + NH4(+). (2) 2-iminopropanoate + H2O = pyruvate + NH4(+)
- NfnB, Malonic semialdehyde reductase (COG0778; EC 1.1.1.298): BN938_0272 (CDN30378.1, 248 aa), BN938_1123 (CDN31218.1, 228 aa)
  3-hydroxypropanoate + NADP(+) = 3-oxopropanoate + NADPH + H(+)
- YdfG, 3-hydroxy acid dehydrogenase (COG4221; 1.1.1.298;EC 1.1.1.381): BN938_0407 (CDN30512.1, 283 aa), BN938_0749 (CDN30854.1, 242 aa)
  3-hydroxypropanoate + NADP(+) = 3-oxopropanoate + NADPH + H(+); L-allo-threonine + NADP(+) = aminoacetone + CO2 + NADPH
- RutF, NADH-flavin reductase (COG1853; EC 1.5.1.42): BN938_2378 (CDN32449.1, 172 aa)
  FMNH2 + NAD(+) = FMN + NADH + 2 H(+)
Not found in this genome: SsuD (COG2141), PncA (COG1335), UraA (COG2233)
